L-proline degradation into L-glutamate in Geomicrobium halophilum

Class: Amino-acid degradation. Proteins placed by automatic annotation (unreviewed entries).

Sub-pathway: L-glutamate from L-proline
Step 1 of 2: proline dehydrogenase (EC 1.5.5.2). Genes: HNR44_000514 (A0A841PX83)
  L-proline + a quinone = (S)-1-pyrroline-5-carboxylate + a quinol + H(+) [RHEA:23784]
Step 2 of 2: L-glutamate gamma-semialdehyde dehydrogenase (EC 1.2.1.88). Genes: rocA (HNR44_000699, A0A841PIX5)
  L-glutamate 5-semialdehyde + NAD(+) + H2O = L-glutamate + NADH + 2 H(+) [RHEA:30235]
